dolichol and dolichyl phosphate biosynthesis

Organism: Homo sapiens
Source: HumanCyc 17.1
This pathway was predicted computationally in this organism.

Identifier: PWY-6129
Pathway class: Fatty Acid and Lipid Biosynthesis
Evidence: computational

Steps:
1. 13 isopentenyl diphosphate + (2E,6E)-farnesyl diphosphate => 13 diphosphate + di-trans, poly-cis-polyprenyl diphosphate (C80) (EC 2.5.1.87; RXN-9969)
   enzyme: Dehydrodolichyl diphosphate synthase, encoded by DHDDS
2. H2O + di-trans, poly-cis-polyprenyl diphosphate (C80) => diphosphate + di-trans, poly-cis-polyprenol (C80) (EC 3.1.4; RXN-9970)
   no enzyme is linked to this step in the database
3. H+ + di-trans, poly-cis-polyprenol (C80) + NADPH => NADP+ + a dolichol (EC 1.3.1.94; RXN-9971)
   enzyme: polyprenol reductase, encoded by SRD5A3. Note: Genetic analysis of families suffering from ocular colobomas, ichthyosis, heart defect, and developmental delay and brain malformations including cerebellar vermis hypoplasia revealed mutations in the HS13249 gene [PMID 20637498]. Since the mutation phenotype was very similar to CDG (congenital disorders of glycosylation), mass spectrometry was used to test for N-glycosylation, revealing absence of whole glycan chains on patients proteins, and indicating that the metabolic block occurred early in the N-glycosylation pathway, prior the glycan transfer step. An in vitro assay was used to asses the production of the first two intermediates in the pathway of lipid linked oligosaccharide (LLO) synthesis. The results showed that the limiting factor in the patients fibroblasts was the amount of dolichyl-phosphate, suggesting a defect in dolichol or dolichyl-phosphate biosynthesis. Supporting these finding, a yeast mutant for the DFG10 gene, an ortholog of the human HS13249 gene, produced hypoglycosylated proteins. Complementation with the human gene rescued the mutation. A Srd5a3 mutation in mouse was proved lethal. Liquid Chromatography-Mass Spectrometry (LC-MS) analysis of polyprenols in yeast wild-type and DFG10 mutants as well as healthy and Srd5a3 mutant mouse embryos showed polyprenols presence only in the mutants. The polyprenols were present in the same molar range as the dolichol naturally present in control samples, indicating that the enzyme is involved in the conversion of polyprenols to dolichols. A much earlier report described such an enzyme, localized in microsomes of rat liver, but failed to identify the enzyme [PMID 8486680]. The human gene was overexpressed in HEK293T cells, and polyprenol reductase activity of the recombinant cells was about twice that of control cells [PMID 20637498].. Surprisingly, there was no clear change in the prenol profiles in human patient fibroblasts or leukocytes, suggesting the existence of an alternative pathway for dolichol de novo biosynthesis [PMID 20637498]..
4. CTP + a dolichol => H+ + CDP + a dolichyl phosphate (EC 2.7.1.108; DOLICHOL-KINASE-RXN)
   enzyme: Dolichol kinase, encoded by DOLK; located in membrane

Genes (5): DHDDS, SRD5A3, DOLK, DHRSX, NUS1
